EMBL GEMs Bacillus cellulosilyticus DSM 2522: Reactions with no subsystem
Organism: Bacillus cellulosilyticus DSM 2522
17 reactions and 15 genes.

1. Alcohol dehydrogenase (propanol) (ALCD3), EC 1.1.1.202
   NAD+ + 1-Propanol ⇌ H+ + NADH + Propanal  (cytosol)
   Genes: WP_013487947.1

2. 3 hydroxyacyl CoA dehydratase  3 hydroxydodecanoyl CoA (ECOAH5_2)
   (S)-3-Hydroxydodecanoyl-CoA ⇌ H2O + Trans Dodec 2 enoyl CoA  (cytosol)
   Genes: WP_013489738.1

3. NAD(P)H-flavin oxidoreductase (FLDO), EC 1.5.1.39
   Reduced FMN + NADP+ → FMN + H+ + NADPH  (cytosol)
   Genes: WP_081457214.1

4. Ferredoxin : nadp reductase (FRNDPR2r_1)
   H+ + NADH + 2 NADP+ + Ferredoxin (reduced form 4:2) → NAD+ + 2 NADPH + Ferredoxin (oxidized form 4:2)  (cytosol)
   Genes: WP_041808696.1

5. Glutathione peroxidase (GTHPe_1)
   Oxidized glutathione + 2 H2O ⇌ 2 Reduced glutathione + Hydrogen peroxide  (extracellular space)
   Genes: WP_013487468.1

6. 3 hydroxyacyl CoA dehydrogenase  acetoacetyl CoA (HACD1_2)
   Acetoacetyl-CoA + H+ + NADH ⇌ NAD+ + S 3 Hydroxybutyryl CoA  (cytosol)
   Genes: WP_013490023.1 or WP_013490670.1

7. 3 hydroxyacyl CoA dehydratase  3 hydroxybutanoyl CoA (ECOAH1_2)
   S 3 Hydroxybutyryl CoA ⇌ Crotonoyl-CoA + H2O  (cytosol)
   Genes: WP_013489738.1

8. IMP cyclohydrolase (ICH), EC 3.5.4.10
   5-Formamido-1-(5-phospho-D-ribosyl)imidazole-4-carboxamide → H2O + IMP  (cytosol)
   Genes: WP_013487046.1

9. 3-ketoacyl-CoA thiolase (KAT7), EC 2.3.1.9
   3-Oxohexadecanoyl-CoA + CoA → Acetyl-CoA + Tetradecanoyl-CoA (n-C14:0CoA)  (cytosol)

10. Methylmalonate semialdehyde dehydrogenase (MMSAD1_1)
   CoA + NAD+ + 2R 2 Methyl 3 oxopropanoate → CO2 + NADH + Propanoyl-CoA  (cytosol)
   Genes: WP_049786626.1

11. Phosphoglycerate kinase (PGK_1)
   3-Phospho-D-glyceroyl phosphate + ADP ⇌ 3-Phospho-D-glycerate + ATP  (cytosol)
   Genes: WP_013490091.1

12. Phosphoglycerate mutase (PGM_1), EC 5.4.2.12
   3-Phospho-D-glycerate ⇌ D-Glycerate 2-phosphate  (cytosol)
   Genes: WP_013490089.1 or WP_041808129.1

13. Succinyldiaminopimelate transaminase (SDPTAi), EC 2.6.1.17
   L-Glutamate + N-Succinyl-2-L-amino-6-oxoheptanedioate → 2-Oxoglutarate + N-Succinyl-LL-2,6-diaminoheptanedioate  (cytosol)

14. Cystathionine g lyase (CYSTGL_1)
   H2O + L Cystathionine → 2-Oxobutanoate + L-Cysteine + Ammonium  (cytosol)
   Genes: WP_013486982.1

15. O succinylhomoserine lyase  L cysteine (SHSL1_1)
   L-Cysteine + O-Succinyl-L-homoserine → H+ + Succinate + L Cystathionine  (cytosol)
   Genes: WP_013489920.1

16. Cystathionine b lyase (CYSTL_1)
   H2O + L Cystathionine → L-Homocysteine + Ammonium + Pyruvate  (cytosol)
   Genes: WP_013489919.1

17. Biomass reaction (Growth)
   0.000215957 10-Formyltetrahydrofolate + 0.497466 L-Alanine + 0.000215957 S-Adenosyl-L-methionine + 0.286451 L-Arginine + 0.233442 L-Asparagine + 0.233442 L-Aspartate + 52.4155 ATP + 0.00504062 Calcium + 0.00504062 Chloride + 0.000557809 CoA + 9.68419e-05 Co2+ + 0.129292 CTP + 0.000686609 Cu2+ + 0.0886878 L-Cysteine + 0.0253397 DATP + 0.0261638 DCTP + 0.0261638 DGTP + 0.0253397 DTTP + 0.000215957 FAD + 0.00650293 Fe2+ + 0.00756142 Fe3+ + 0.254849 L-Glutamine + 0.254849 L-Glutamate + 0.59329 Glycine + 0.208303 GTP + 47.0666 H2O + 0.0917461 L-Histidine + 0.281354 L-Isoleucine + 0.189029 Potassium + 0.436303 L-Leucine + 0.332324 L-Lysine + 0.148832 L-Methionine + 0.00840103 Magnesium + 0.000215957 5,10-Methylenetetrahydrofolate + 0.000669178 Mn2+ + 9.68419e-05 Menaquinol 8 + 0.00177318 NAD+ + 0.000432883 NADP+ + 0.179414 L-Phenylalanine + 0.214074 L-Proline + 0.000215957 Pyridoxal 5'-phosphate + 0.000215957 Riboflavin + 0.208977 L-Serine + 0.004201 Sulfate + 0.000215957 5,6,7,8-Tetrahydrofolate + 0.000215957 Thiamine diphosphate + 0.245675 L-Threonine + 0.0550478 L-Tryptophan + 0.133541 L-Tyrosine + 0.0968419 Undecaprenyl-diphospho-N-acetylmuramoyl-(N-acetylglucosamine)-L-ala-D-glu-meso-2,6-diaminopimeloyl-D-ala-D-ala + 0.139553 UTP + 0.409798 L-Valine + 0.000330231 Zinc → 52.2462 ADP + 52.2462 H+ + 52.242 Phosphate + 0.749462 Diphosphate  (cytosol)

Genes: WP_013487947.1, WP_013486982.1, WP_013489919.1, WP_013489738.1, WP_081457214.1, WP_041808696.1, WP_013487468.1, WP_013490023.1, WP_013490670.1, WP_013487046.1, WP_049786626.1, WP_013490091.1, WP_013490089.1, WP_041808129.1, WP_013489920.1